Carbamoyl phosphate degradation in Blautia pseudococcoides

Class: Metabolic intermediate metabolism. Proteins placed by automatic annotation (unreviewed entries).

Sub-pathway: CO(2) and NH(3) from carbamoyl phosphate
Step 1 of 1: carbamate kinase (EC 2.7.2.2). Genes: A4V09_02580 (A0A1C7I937), A4V09_12470 (A0A1C7IE88)
  hydrogencarbonate + NH4(+) + ATP = carbamoyl phosphate + ADP + H2O + H(+) [RHEA:10152]
